One subsystem of EMBL GEMs Flavobacterium seoulense EM1321, a genome-scale metabolic model of Flavobacterium seoulense EM1321: 10 reactions and 10 genes.
The model file names no subsystems; reactions are grouped by the subsystem or pathway that their identifiers have in BiGG, VMH, KEGG or MetaCyc, so a group may be only a fragment of its pathway.

- ATP + Alpha-D-Ribose 5-phosphate ⇌ AMP + H+ + 5-Phospho-alpha-D-ribose 1-diphosphate in the cytosol. Phosphoribosylpyrophosphate synthetase (EC 2.7.6.1), encoded by WP_035656692.1.
- ATP + 5-Phospho-alpha-D-ribose 1-diphosphate → Diphosphate + 1-(5-Phosphoribosyl)-ATP in the cytosol. ATP phosphoribosyltransferase (EC 2.4.2.17), encoded by WP_035662200.1.
- H2O + 1-(5-Phosphoribosyl)-ATP → H+ + Diphosphate + 1-(5-Phosphoribosyl)-AMP in the cytosol. Phosphoribosyl-ATP pyrophosphatase (EC 3.6.1.31), encoded by WP_035662182.1 or WP_035662199.1.
- H2O + 1-(5-Phosphoribosyl)-AMP → 1-(5-Phosphoribosyl)-5-[(5-phosphoribosylamino)methylideneamino]imidazole-4-carboxamide in the cytosol. Phosphoribosyl-AMP cyclohydrolase (EC 3.5.4.19), encoded by WP_035662182.1 or WP_035662199.1.
- 1-(5-Phosphoribosyl)-5-[(5-phosphoribosylamino)methylideneamino]imidazole-4-carboxamide ⇌ 5-[(5-phospho-1-deoxyribulos-1-ylamino)methylideneamino]-1-(5-phosphoribosyl)imidazole-4-carboxamide in the cytosol. 1-(5-phosphoribosyl)-5-[(5-phosphoribosylamino)methylideneamino)imidazole-4-carboxamide isomerase (EC 5.3.1.16), encoded by WP_035662187.1.
- L-Glutamine + 5-[(5-phospho-1-deoxyribulos-1-ylamino)methylideneamino]-1-(5-phosphoribosyl)imidazole-4-carboxamide → 5-Amino-1-(5-Phospho-D-ribosyl)imidazole-4-carboxamide + D-erythro-1-(Imidazol-4-yl)glycerol 3-phosphate + L-Glutamate + H+ in the cytosol. Imidazole-glycerol-3-phosphate synthase (EC 4.1.3.-), encoded by (WP_035659174.1 and WP_035659175.1) or (WP_035659175.1 and WP_035662185.1).
- D-erythro-1-(Imidazol-4-yl)glycerol 3-phosphate → H2O + 3-(Imidazol-4-yl)-2-oxopropyl phosphate in the cytosol. Imidazoleglycerol-phosphate dehydratase (EC 4.2.1.19), encoded by WP_035662191.1.
- L-Glutamate + 3-(Imidazol-4-yl)-2-oxopropyl phosphate → 2-Oxoglutarate + L-Histidinol phosphate in the cytosol. Histidinol-phosphate transaminase (EC 2.6.1.9), encoded by WP_035662197.1.
- H2O + L-Histidinol phosphate → L-Histidinol + Phosphate in the cytosol. Histidinol-phosphatase (EC 3.1.3.15), encoded by WP_035662191.1.
- H2O + L-Histidinol + 2 NAD+ → 3 H+ + L-Histidine + 2 NADH in the cytosol. Histidinol dehydrogenase (EC 1.1.1.23), encoded by WP_035662199.1.

Genes: WP_035662200.1, WP_035662199.1, WP_035662191.1, WP_035662197.1, WP_035659174.1, WP_035659175.1, WP_035662185.1, WP_035662182.1, WP_035662187.1, WP_035656692.1

Subsystem: Histidine metabolism